Transport, Inner Membrane in Mesoflavibacter zeaxanthinifaciens S86
Subsystem of EMBL GEMs Mesoflavibacter zeaxanthinifaciens S86, a genome-scale metabolic model of Mesoflavibacter zeaxanthinifaciens S86. It holds 84 reactions and 30 genes.
The model file names no subsystems; reactions are grouped by the subsystem or pathway that their identifiers have in BiGG, VMH, KEGG or MetaCyc, so a group may be only a fragment of its pathway.

reaction | equation | compartment | EC | gene rule | PMID
2-Acyl-sn-glycero-3-phosphoglycerol (n-C14:0) transporter via facilitated diffusion (periplasm) | 2-Acyl-sn-glycero-3-phosphoglycerol (n-C14:0) [periplasm] => 2-Acyl-sn-glycero-3-phosphoglycerol (n-C14:0) [cytosol] | several | - | - | -
2-Acyl-sn-glycero-3-phosphoglycerol (n-C18:0) transporter via facilitated diffusion (periplasm) | 2-Acyl-sn-glycero-3-phosphoglycerol (n-C18:0) [periplasm] => 2-Acyl-sn-glycero-3-phosphoglycerol (n-C18:0) [cytosol] | several | - | - | -
2-Acyl-sn-glycero-3-phosphoglycerol (n-C18:1) transporter via facilitated diffusion (periplasm) | 2-Acyl-sn-glycero-3-phosphoglycerol (n-C18:1) [periplasm] => 2-Acyl-sn-glycero-3-phosphoglycerol (n-C18:1) [cytosol] | several | - | - | -
3,4DHBZ1t LPAREN pp RPAREN | H+ [periplasm] + 3,4-Dihydroxybenzoate [periplasm] <=> H+ [cytosol] + 3,4-Dihydroxybenzoate [cytosol] | several | - | - | -
H+/Isovalerate symport (periplasm) | H+ [periplasm] + 3-Methylbutanoic acid [periplasm] => H+ [cytosol] + 3-Methylbutanoic acid [cytosol] | several | - | WP_010517297.1 | -
Na+/Isovalerate symport (periplasm) | Sodium [periplasm] + 3-Methylbutanoic acid [periplasm] => Sodium [cytosol] + 3-Methylbutanoic acid [cytosol] | several | - | WP_010517297.1 | -
3OXOADPt LPAREN pp RPAREN | H+ [periplasm] + 3-Oxoadipate [periplasm] <=> H+ [cytosol] + 3-Oxoadipate [cytosol] | several | - | - | -
4 hydroxyphenylacetate transport in via proton symport periplasm | H+ [periplasm] + 4-Hydroxyphenylacetate [periplasm] => H+ [cytosol] + 4-Hydroxyphenylacetate [cytosol] | several | - | WP_010516457.1 | -
Acetate reversible transport via proton symport (periplasm) | Acetate [periplasm] + H+ [periplasm] <=> Acetate [cytosol] + H+ [cytosol] | several | - | WP_010517297.1 | -
Na+/Acetate symport (periplasm) | Acetate [periplasm] + Sodium [periplasm] <=> Acetate [cytosol] + Sodium [cytosol] | several | - | WP_010517297.1 | -
L-arabinose transport via proton antiport (periplasm) | L-Arabinose [cytosol] + H+ [periplasm] => H+ [cytosol] + L-Arabinose [periplasm] | several | - | WP_010516803.1 | -
Arsenite transporter via sodium antiport (periplasm) | Arsenite [cytosol] + Sodium [periplasm] => Sodium [cytosol] + Arsenite [periplasm] | several | - | WP_029511610.1 | -
L-aspartate transport in via proton symport (periplasm) | L-Aspartate [periplasm] + H+ [periplasm] => L-Aspartate [cytosol] + H+ [cytosol] | several | - | WP_010516685.1 | -
Butyrate transport via proton symport, reversible (periplasm) | Butyrate (n-C4:0) [periplasm] + H+ [periplasm] <=> Butyrate (n-C4:0) [cytosol] + H+ [cytosol] | several | - | WP_010517297.1 | -
Butyrate transport via sodium symport (periplasm) | Butyrate (n-C4:0) [periplasm] + Sodium [periplasm] => Butyrate (n-C4:0) [cytosol] + Sodium [cytosol] | several | - | WP_010517297.1 | -
Citrate transport via succinate antiport (periplasm) | Succinate [cytosol] + Citrate [periplasm] => Citrate [cytosol] + Succinate [periplasm] | several | - | WP_010518540.1 | -
CO2 transporter via diffusion (periplasm) | CO2 [periplasm] <=> CO2 [cytosol] | several | - | none (spontaneous) | -
D-alanine transport in via proton symport (periplasm) | D-Alanine [periplasm] + H+ [periplasm] => D-Alanine [cytosol] + H+ [cytosol] | several | - | - | -
Ethanol reversible transport via diffusion (periplasm) | Ethanol [periplasm] <=> Ethanol [cytosol] | several | - | none (spontaneous) | -
Fatty-acid--CoA ligase (isobutanoate transport via vectoral Co-A coupling) | ATP [cytosol] + CoA [cytosol] + H+ [periplasm] + Isobutyrate [periplasm] => AMP [cytosol] + H+ [cytosol] + Diphosphate [cytosol] + Isobutyryl-CoA [cytosol] | several | - | - | -
Iron (II) transport via ABC system (GTP) (periplasm) | GTP [cytosol] + H2O [cytosol] + Fe2+ [periplasm] => Fe2+ [cytosol] + GDP [cytosol] + H+ [cytosol] + Phosphate [cytosol] | several | - | WP_010516890.1 | -
Iron (III) transport via ABC system (GTP) (periplasm) | GTP [cytosol] + H2O [cytosol] + Fe3+ [periplasm] => Fe3+ [cytosol] + GDP [cytosol] + H+ [cytosol] + Phosphate [cytosol] | several | - | WP_010516890.1 | -
Enterochelin transport2 via ABC system periplasm | ATP [cytosol] + Enterochelin [cytosol] + H2O [cytosol] => ADP [cytosol] + H+ [cytosol] + Phosphate [cytosol] + Enterochelin [periplasm] | several | - | WP_010518075.1 | -
L-fucose transport via proton symport (periplasm) | L-Fucose [periplasm] + H+ [periplasm] <=> L-Fucose [cytosol] + H+ [cytosol] | several | - | WP_010519712.1 | -
Sn-glycerol-3-phosphoethanolamine transport via ABC system (periplasm) | ATP [cytosol] + H2O [cytosol] + Sn-Glycero-3-phosphoethanolamine [periplasm] => ADP [cytosol] + Sn-Glycero-3-phosphoethanolamine [cytosol] + H+ [cytosol] + Phosphate [cytosol] | several | - | - | -
Sn-glycerol-3-phosphoglycerol transport via ABC system (periplasm) | ATP [cytosol] + H2O [cytosol] + Glycerophosphoglycerol [periplasm] => ADP [cytosol] + Glycerophosphoglycerol [cytosol] + H+ [cytosol] + Phosphate [cytosol] | several | - | - | -
D-galacturonate transport via proton symport, reversible (periplasm) | D-Galacturonate [periplasm] + H+ [periplasm] <=> D-Galacturonate [cytosol] + H+ [cytosol] | several | - | WP_010519994.1 | -
D-gluconate transport via proton symport, reversible (periplasm) | D-Gluconate [periplasm] + H+ [periplasm] <=> D-Gluconate [cytosol] + H+ [cytosol] | several | - | WP_010518033.1 | -
D-glucose transport in via proton symport (periplasm) | D-Glucose [periplasm] + H+ [periplasm] => D-Glucose [cytosol] + H+ [cytosol] | several | - | WP_029511486.1 | -
D-glucuronate transport via proton symport, reversible (periplasm) | D-Glucuronate [periplasm] + H+ [periplasm] <=> D-Glucuronate [cytosol] + H+ [cytosol] | several | - | WP_010519994.1 | -
L-glutamate transport via proton symport, reversible (periplasm) | L-Glutamate [periplasm] + H+ [periplasm] <=> L-Glutamate [cytosol] + H+ [cytosol] | several | - | WP_010516685.1 | -
Glycerol-3-phosphate : phosphate antiporter (periplasm) | Phosphate [cytosol] + Glycerol 3-phosphate [periplasm] => Glycerol 3-phosphate [cytosol] + Phosphate [periplasm] | several | - | - | -
Glycerol transport via channel (periplasm) | Glycerol [cytosol] <=> Glycerol [periplasm] | several | - | none (spontaneous) | -
H2O transport via diffusion (periplasm) | H2O [periplasm] <=> H2O [cytosol] | several | - | WP_010519941.1 (can also be spontaneous) | -
Hypoxanthine transport (periplasm) | Hypoxanthine [periplasm] <=> Hypoxanthine [cytosol] | several | - | - | -
Na+/myo-inositol symporter (periplasm) | Myo-Inositol [periplasm] + Sodium [periplasm] => Myo-Inositol [cytosol] + Sodium [cytosol] | several | - | WP_010518153.1 | -
KDO(2)-lipid IV A transport via ABC system (periplasm) | ATP [cytosol] + H2O [cytosol] + KDO(2)-lipid IV(A) [cytosol] => ADP [cytosol] + H+ [cytosol] + Phosphate [cytosol] + KDO(2)-lipid IV(A) [periplasm] | several | - | WP_010517866.1 or WP_010518940.1 | -
Lactose transport via proton aniport (periplasm) | Lactose [cytosol] + H+ [periplasm] => H+ [cytosol] + Lactose [periplasm] | several | - | WP_010516803.1 | -
L-lysine transport out via proton antiport (cytoplasm to periplasm) | L-Lysine [cytosol] + H+ [periplasm] => H+ [cytosol] + L-Lysine [periplasm] | several | - | WP_010517560.1 | -
Methanol reversible transport via diffusion (periplasm) | Methanol [periplasm] <=> Methanol [cytosol] | several | - | none (spontaneous) | -
NMN permease (periplasm) | NMN [periplasm] => NMN [cytosol] | several | - | WP_029511352.1 | -
Nitrate transport via ABC system (periplasm) | ATP [cytosol] + H2O [cytosol] + Nitrate [periplasm] => ADP [cytosol] + H+ [cytosol] + Nitrate [cytosol] + Phosphate [cytosol] | several | 3.6.3.26 | WP_010517638.1 and WP_010517643.1 | -
Phosphatidate transport via ABC system (n-C12:0, periplasm) | ATP [cytosol] + H2O [cytosol] + 1,2-didodecanoyl-sn-glycerol 3-phosphate [cytosol] => ADP [cytosol] + H+ [cytosol] + Phosphate [cytosol] + 1,2-didodecanoyl-sn-glycerol 3-phosphate [periplasm] | several | - | WP_010517866.1 or WP_010518940.1 | -
Phosphatidate transport via ABC system (n-C14:0, periplasm) | ATP [cytosol] + H2O [cytosol] + 1,2-ditetradecanoyl-sn-glycerol 3-phosphate [cytosol] => ADP [cytosol] + H+ [cytosol] + Phosphate [cytosol] + 1,2-ditetradecanoyl-sn-glycerol 3-phosphate [periplasm] | several | - | WP_010517866.1 or WP_010518940.1 | -
Phosphatidate transport via ABC system (n-C14:1, periplasm) | ATP [cytosol] + H2O [cytosol] + 1,2-ditetradec-7-enoyl-sn-glycerol 3-phosphate [cytosol] => ADP [cytosol] + H+ [cytosol] + Phosphate [cytosol] + 1,2-ditetradec-7-enoyl-sn-glycerol 3-phosphate [periplasm] | several | - | WP_010517866.1 or WP_010518940.1 | -
Phosphatidate transport via ABC system (n-C16:0, periplasm) | ATP [cytosol] + H2O [cytosol] + 1,2-dihexadecanoyl-sn-glycerol 3-phosphate [cytosol] => ADP [cytosol] + H+ [cytosol] + Phosphate [cytosol] + 1,2-dihexadecanoyl-sn-glycerol 3-phosphate [periplasm] | several | - | WP_010517866.1 or WP_010518940.1 | -
Phosphatidate transport via ABC system (n-C16:1, periplasm) | ATP [cytosol] + H2O [cytosol] + 1,2-dihexadec-9-enoyl-sn-glycerol 3-phosphate [cytosol] => ADP [cytosol] + H+ [cytosol] + Phosphate [cytosol] + 1,2-dihexadec-9-enoyl-sn-glycerol 3-phosphate [periplasm] | several | - | WP_010517866.1 or WP_010518940.1 | -
Phosphatidate transport via ABC system (n-C18:0, periplasm) | ATP [cytosol] + H2O [cytosol] + 1,2-dioctadecanoyl-sn-glycerol 3-phosphate [cytosol] => ADP [cytosol] + H+ [cytosol] + Phosphate [cytosol] + 1,2-dioctadecanoyl-sn-glycerol 3-phosphate [periplasm] | several | - | WP_010517866.1 or WP_010518940.1 | -
Phosphatidate transport via ABC system (n-C18:1, periplasm) | ATP [cytosol] + H2O [cytosol] + 1,2-dioctadec-11-enoyl-sn-glycerol 3-phosphate [cytosol] => ADP [cytosol] + H+ [cytosol] + Phosphate [cytosol] + 1,2-dioctadec-11-enoyl-sn-glycerol 3-phosphate [periplasm] | several | - | WP_010517866.1 or WP_010518940.1 | -
Phenylacetic acid transport via sodium symport MSF | Sodium [periplasm] + Phenylacetic acid [periplasm] <=> Sodium [cytosol] + Phenylacetic acid [cytosol] | several | - | - | -
Phosphatidylethanolamine transport via ABC system (n-C12:0, periplasm) | ATP [cytosol] + H2O [cytosol] + Phosphatidylethanolamine (didodecanoyl, n-C12:0) [cytosol] => ADP [cytosol] + H+ [cytosol] + Phosphate [cytosol] + Phosphatidylethanolamine (didodecanoyl, n-C12:0) [periplasm] | several | - | WP_010517866.1 or WP_010518940.1 | -
Phosphatidylethanolamine transport via ABC system (n-C14:0, periplasm) | ATP [cytosol] + H2O [cytosol] + Phosphatidylethanolamine (ditetradecanoyl, n-C14:0) [cytosol] => ADP [cytosol] + H+ [cytosol] + Phosphate [cytosol] + Phosphatidylethanolamine (ditetradecanoyl, n-C14:0) [periplasm] | several | - | WP_010517866.1 or WP_010518940.1 | -
Phosphatidylethanolamine transport via ABC system (n-C14:1, periplasm) | ATP [cytosol] + H2O [cytosol] + Phosphatidylethanolamine (ditetradec-7-enoyl, n-C14:1) [cytosol] => ADP [cytosol] + H+ [cytosol] + Phosphate [cytosol] + Phosphatidylethanolamine (ditetradec-7-enoyl, n-C14:1) [periplasm] | several | - | WP_010517866.1 or WP_010518940.1 | -
Phosphatidylethanolamine transport via ABC system (n-C16:0, periplasm) | ATP [cytosol] + H2O [cytosol] + Phosphatidylethanolamine (dihexadecanoyl, n-C16:0) [cytosol] => ADP [cytosol] + H+ [cytosol] + Phosphate [cytosol] + Phosphatidylethanolamine (dihexadecanoyl, n-C16:0) [periplasm] | several | - | WP_010517866.1 or WP_010518940.1 | -
Phosphatidylethanolamine transport via ABC system (n-C16:1, periplasm) | ATP [cytosol] + H2O [cytosol] + Phosphatidylethanolamine (dihexadec-9enoyl, n-C16:1) [cytosol] => ADP [cytosol] + H+ [cytosol] + Phosphate [cytosol] + Phosphatidylethanolamine (dihexadec-9enoyl, n-C16:1) [periplasm] | several | - | WP_010517866.1 or WP_010518940.1 | -
Phosphatidylethanolamine transport via ABC system (n-C18:0, periplasm) | ATP [cytosol] + H2O [cytosol] + Phosphatidylethanolamine (dioctadecanoyl, n-C18:0) [cytosol] => ADP [cytosol] + H+ [cytosol] + Phosphate [cytosol] + Phosphatidylethanolamine (dioctadecanoyl, n-C18:0) [periplasm] | several | - | WP_010517866.1 or WP_010518940.1 | -
Phosphatidylethanolamine transport via ABC system (n-C18:1, periplasm) | ATP [cytosol] + H2O [cytosol] + Phosphatidylethanolamine (dioctadec-11-enoyl, n-C18:1) [cytosol] => ADP [cytosol] + H+ [cytosol] + Phosphate [cytosol] + Phosphatidylethanolamine (dioctadec-11-enoyl, n-C18:1) [periplasm] | several | - | WP_010517866.1 or WP_010518940.1 | -
Phosphatidylglycerol transport via ABC system (n-C12:0, periplasm) | ATP [cytosol] + H2O [cytosol] + Phosphatidylglycerol (didodecanoyl, n-C12:0) [cytosol] => ADP [cytosol] + H+ [cytosol] + Phosphate [cytosol] + Phosphatidylglycerol (didodecanoyl, n-C12:0) [periplasm] | several | - | WP_010517866.1 or WP_010518940.1 | -
Phosphatidylglycerol transport via ABC system (n-C14:0, periplasm) | ATP [cytosol] + H2O [cytosol] + Phosphatidylglycerol (ditetradecanoyl, n-C14:0) [cytosol] => ADP [cytosol] + H+ [cytosol] + Phosphate [cytosol] + Phosphatidylglycerol (ditetradecanoyl, n-C14:0) [periplasm] | several | - | WP_010517866.1 or WP_010518940.1 | -
Phosphatidylglycerol transport via ABC system (n-C14:1, periplasm) | ATP [cytosol] + H2O [cytosol] + Phosphatidylglycerol (ditetradec-7-enoyl, n-C14:1) [cytosol] => ADP [cytosol] + H+ [cytosol] + Phosphate [cytosol] + Phosphatidylglycerol (ditetradec-7-enoyl, n-C14:1) [periplasm] | several | - | WP_010517866.1 or WP_010518940.1 | -
Phosphatidylglycerol transport via ABC system (n-C16:0, periplasm) | ATP [cytosol] + H2O [cytosol] + Phosphatidylglycerol (dihexadecanoyl, n-C16:0) [cytosol] => ADP [cytosol] + H+ [cytosol] + Phosphate [cytosol] + Phosphatidylglycerol (dihexadecanoyl, n-C16:0) [periplasm] | several | - | WP_010517866.1 or WP_010518940.1 | -
Phosphatidylglycerol transport via ABC system (n-C16:1, periplasm) | ATP [cytosol] + H2O [cytosol] + Phosphatidylglycerol (dihexadec-9-enoyl, n-C16:1) [cytosol] => ADP [cytosol] + H+ [cytosol] + Phosphate [cytosol] + Phosphatidylglycerol (dihexadec-9-enoyl, n-C16:1) [periplasm] | several | - | WP_010517866.1 or WP_010518940.1 | -
Phosphatidylglycerol transport via ABC system (n-C18:0, periplasm) | ATP [cytosol] + H2O [cytosol] + Phosphatidylglycerol (dioctadecanoyl, n-C18:0) [cytosol] => ADP [cytosol] + H+ [cytosol] + Phosphate [cytosol] + Phosphatidylglycerol (dioctadecanoyl, n-C18:0) [periplasm] | several | - | WP_010517866.1 or WP_010518940.1 | -
Phosphatidylglycerol transport via ABC system (n-C18:1, periplasm) | ATP [cytosol] + H2O [cytosol] + Phosphatidylglycerol (dioctadec-11-enoyl, n-C18:1) [cytosol] => ADP [cytosol] + H+ [cytosol] + Phosphate [cytosol] + Phosphatidylglycerol (dioctadec-11-enoyl, n-C18:1) [periplasm] | several | - | WP_010517866.1 or WP_010518940.1 | -
Protoheme transport via ABC system (periplasm) | ATP [cytosol] + H2O [cytosol] + Protoheme [cytosol] => ADP [cytosol] + H+ [cytosol] + Phosphate [cytosol] + Protoheme [periplasm] | several | 3.6.3.41 | WP_010516875.1 and WP_010517549.1 and WP_010520017.1 | -
Inorganic diphosphatase (one proton translocation) (periplasm) | H2O [cytosol] + Diphosphate [cytosol] => 2 Phosphate [cytosol] + H+ [periplasm] | several | 3.6.1.1 | WP_010518299.1 | -
H+/Propionate symporter (periplasm) | H+ [periplasm] + Propionate (n-C3:0) [periplasm] => H+ [cytosol] + Propionate (n-C3:0) [cytosol] | several | - | WP_010517297.1 | -
Na+/Propionate symporter (periplasm) | Sodium [periplasm] + Propionate (n-C3:0) [periplasm] => Sodium [cytosol] + Propionate (n-C3:0) [cytosol] | several | - | WP_010517297.1 | -
Pyruvate reversible transport via proton symport (periplasm) | H+ [periplasm] + Pyruvate [periplasm] <=> H+ [cytosol] + Pyruvate [cytosol] | several | - | WP_010517297.1 | -
Pyruvate transport via sodium symport | Sodium [periplasm] + Pyruvate [periplasm] => Sodium [cytosol] + Pyruvate [cytosol] | several | - | WP_010517297.1 | -
Salmochelin S4 transport via ABC system periplasm | ATP [cytosol] + H2O [cytosol] + Salmochelin-S4 [cytosol] => ADP [cytosol] + H+ [cytosol] + Phosphate [cytosol] + Salmochelin-S4 [periplasm] | several | - | WP_010518075.1 | -
D-tartrate transport via proton symport (3 H) (periplasm) | 3 H+ [periplasm] + D-tartrate [periplasm] => 3 H+ [cytosol] + D-tartrate [cytosol] | several | - | - | -
Taurine transport via ABC system (periplasm) | ATP [cytosol] + H2O [cytosol] + Taurine [periplasm] => ADP [cytosol] + H+ [cytosol] + Phosphate [cytosol] + Taurine [cytosol] | several | 3.6.3.36 | - | -
L-valine reversible transport via proton symport (periplasm) | H+ [periplasm] + L-Valine [periplasm] <=> H+ [cytosol] + L-Valine [cytosol] | several | - | - | -
D-xylose transport in via proton symport (periplasm) | H+ [periplasm] + D-Xylose [periplasm] => H+ [cytosol] + D-Xylose [cytosol] | several | - | WP_029511486.1 | -
L-xylulose transport in via proton symport (periplasm) | H+ [periplasm] + L-Xylulose [periplasm] => H+ [cytosol] + L-Xylulose [cytosol] | several | - | WP_010519437.1 and WP_010519438.1 and WP_010519439.1 | -
Arsenate reversible transport via symport (periplasm) | H+ [periplasm] + Arsenate [periplasm] <=> Arsenate [cytosol] + H+ [cytosol] | several | - | - | -
Arsenate transporter via sodium antiport (periplasm) | Arsenate [cytosol] + Sodium [periplasm] => Sodium [cytosol] + Arsenate [periplasm] | several | - | WP_029511610.1 | -
D-arabinose transport via proton symport (periplasm) | H+ [periplasm] + D Arabinose [periplasm] => H+ [cytosol] + D Arabinose [cytosol] | several | - | - | -
D-arabinose transport via proton antiport (periplasm) | H+ [periplasm] + D Arabinose [cytosol] => H+ [cytosol] + D Arabinose [periplasm] | several | - | WP_010516803.1 or WP_010519434.1 | -
Indole transport via proton symport, irreversible (periplasm) | H+ [cytosol] + Indole [cytosol] => H+ [periplasm] + Indole [periplasm] | several | - | WP_010519589.1 or (WP_010519588.1 and WP_010519589.1) | -
Indole transport via proton symport, reversible (periplasm) | H+ [periplasm] + Indole [periplasm] <=> H+ [cytosol] + Indole [cytosol] | several | - | - | -
Melibiose transport in via symport (periplasm) | H+ [periplasm] + Melibiose [periplasm] => H+ [cytosol] + Melibiose [cytosol] | several | - | - | -
Melibiose transport in via antiport (periplasm) | Melibiose [cytosol] + H+ [periplasm] => H+ [cytosol] + Melibiose [periplasm] | several | - | WP_010516803.1 | -

Genes: WP_010517297.1, WP_010516457.1, WP_010516803.1, WP_029511610.1, WP_010516685.1, WP_010518540.1, WP_010519434.1, WP_010516890.1, WP_010518075.1, WP_010519712.1, WP_010519994.1, WP_010518033.1, WP_029511486.1, WP_010519941.1, WP_010519589.1, WP_010519588.1, WP_010518153.1, WP_010517866.1, WP_010518940.1, WP_010517560.1, WP_029511352.1, WP_010517638.1, WP_010517643.1, WP_010516875.1, WP_010517549.1, WP_010520017.1, WP_010518299.1, WP_010519437.1, WP_010519438.1, WP_010519439.1